Glycosylphosphatidylinositol-anchor biosynthesis in Chloroceryle aenea

Class: Glycolipid biosynthesis. Proteins placed by automatic annotation (unreviewed entries).

Member: phosphatidylinositol N-acetylglucosaminyltransferase (EC 2.4.1.198). Genes: Piga (CHLAEN_R01717, A0A7K9U4G9)
  a 1,2-diacyl-sn-glycero-3-phospho-(1D-myo-inositol) + UDP-N-acetyl-alpha-D-glucosamine = a 6-(N-acetyl-alpha-D-glucosaminyl)-1-(1,2-diacyl-sn-glycero-3-phospho)-1D-myo-inositol + UDP + H(+) [RHEA:14789]
Other members. Genes: Pign (CHLAEN_R03920, A0A7K9TLC7), Pigm (CHLAEN_R11779, A0A7K9TMT1), Pigw (CHLAEN_R11536, A0A7K9TN01), Pigx (CHLAEN_R06702, A0A7K9TNX5), Pigu (CHLAEN_R08954, A0A7K9TQM4), Pigk (CHLAEN_R01090, A0A7K9TS45), Pigv (CHLAEN_R07628, A0A7K9TY10), Pigf (CHLAEN_R01235, A0A7K9U2A1), Pigl (CHLAEN_R06676, A0A7K9U9Z2), Pigh (CHLAEN_R06510, A0A7K9UBT6), Pigp (CHLAEN_R02764, A0A7K9UDP6), Pigs (CHLAEN_R08328, A0A7K9UGH1)
